Pathway: O-Antigen nucleotide sugar biosynthesis - Brucella canis ATCC 23365
KEGG pathway bcs00541
Organism: Brucella canis ATCC 23365 (Prokaryotes > Bacteria > Alphaproteobacteria > Brucella)
Derived from the reference map by orthology, which does not show that the pathway is active here.
Class: Metabolism > Glycan biosynthesis and metabolism

[GDP-D-Rha4NFormyl biosynthesis, GDP-Man => GDP-D-Rha4N => GDP-D-Rha4NFormyl (module M01034, complete in this genome)]
Step 1: GDP-mannose => GDP-4-dehydro-6-deoxy-D-mannose. GDP-mannose <=> GDP-4-dehydro-6-deoxy-D-mannose + H2O (R00888, EC 4.2.1.47). Catalysed by GDPmannose 4,6-dehydratase: gmd (BCAN_A0534), gmd (BCAN_B0422).
Step 2: GDP-4-dehydro-6-deoxy-D-mannose => GDP-4-amino-4,6-dideoxy-alpha-D-mannose. GDP-4-amino-4,6-dideoxy-alpha-D-mannose + 2-Oxoglutarate <=> GDP-4-dehydro-6-deoxy-D-mannose + L-Glutamate (R10460, EC 2.6.1.102). Catalysed by perosamine synthetase: rbmB (BCAN_A0533).
Step 3: GDP-4-amino-4,6-dideoxy-alpha-D-mannose => GDP-N-formyl-alpha-D-perosamine. 10-Formyltetrahydrofolate + GDP-4-amino-4,6-dideoxy-alpha-D-mannose <=> Tetrahydrofolate + GDP-N-formyl-alpha-D-perosamine (R12790, EC 2.1.2.14). Catalysed by GDP-perosamine N-formyltransferase: arnA (BCAN_A0529).

[CMP-KDO biosynthesis, ribulose-5P => CMP-KDO (module M00063, partly present)]
Step 1: D-Ribulose 5-phosphate <=> D-Arabinose 5-phosphate. D-Arabinose 5-phosphate <=> D-Ribulose 5-phosphate (R01530, EC 5.3.1.13). Catalysed by arabinose-5-phosphate isomerase: BCAN_B0076.
Step 2: D-Arabinose 5-phosphate => 3-Deoxy-D-manno-octulosonate 8-phosphate. 3-Deoxy-D-manno-octulosonate 8-phosphate + Orthophosphate <=> Phosphoenolpyruvate + D-Arabinose 5-phosphate + H2O (R03254, EC 2.5.1.55). Catalysed by 2-dehydro-3-deoxyphosphooctonate aldolase (KDO 8-P synthase): kdsA (BCAN_A1152).
Step 3: 3-Deoxy-D-manno-octulosonate 8-phosphate => 3-Deoxy-D-manno-octulosonate. Reaction R03350. No gene is listed for this step.
Step 4: 3-Deoxy-D-manno-octulosonate => CMP-3-deoxy-D-manno-octulosonate. CTP + 3-Deoxy-D-manno-octulosonate <=> Diphosphate + CMP-3-deoxy-D-manno-octulosonate (R03351, EC 2.7.7.38). Catalysed by 3-deoxy-manno-octulosonate cytidylyltransferase (CMP-KDO synthetase): kdsB (BCAN_A0040).

[Further reactions]
UDP-glucose => UDP-glucuronate. UDP-glucose + H2O + 2 NAD+ <=> UDP-glucuronate + 2 NADH + 2 H+ (R00286, EC 1.1.1.22). Catalysed by UDPglucose 6-dehydrogenase: BCAN_B0544.
N-Acetyl-D-mannosamine => N-Acetyl-D-mannosamine 6-phosphate. ATP + N-Acetyl-D-mannosamine <=> ADP + N-Acetyl-D-mannosamine 6-phosphate (R02705, EC 2.7.1.60). Catalysed by N-acetylmannosamine-6-phosphate 2-epimerase / N-acetylmannosamine kinase: nanE (BCAN_B0414).
D-Glucose 1-phosphate <=> CDP-glucose. CTP + D-Glucose 1-phosphate <=> Diphosphate + CDP-glucose (R00956, EC 2.7.7.33). Catalysed by glucose-1-phosphate cytidylyltransferase: BCAN_B0442.
UDP-2-acetamido-2-deoxy-alpha-D-ribo-hex-3-uluronate => UDP-2-acetamido-3-amino-2,3-dideoxy-alpha-D-glucuronate. UDP-2-acetamido-2-deoxy-alpha-D-ribo-hex-3-uluronate + L-Glutamate <=> UDP-2-acetamido-3-amino-2,3-dideoxy-alpha-D-glucuronate + 2-Oxoglutarate (R10141, EC 2.6.1.98). Catalysed by UDP-2-acetamido-2-deoxy-ribo-hexuluronate aminotransferase: degT (BCAN_A1636).
dTDP-4-oxo-6-deoxy-D-glucose <=> dTDP-4-dehydro-beta-L-rhamnose (R06514, EC 5.1.3.13). Catalysed by dTDP-4-dehydrorhamnose 3,5-epimerase: rfbC (BCAN_B0440).
GDP-4-dehydro-6-deoxy-D-mannose => GDP-L-fucose. GDP-L-fucose + NADP+ <=> GDP-4-dehydro-6-deoxy-D-mannose + NADPH + H+ (R05692, EC 1.1.1.271). Catalysed by GDP-L-fucose synthase: BCAN_B0421.
D-Mannose 1-phosphate <=> GDP-mannose. GTP + D-Mannose 1-phosphate <=> Diphosphate + GDP-mannose (R00885, EC 2.7.7.13). Catalysed by mannose-1-phosphate guanylyltransferase: BCAN_A0550; mannose-1-phosphate guanylyltransferase / mannose-6-phosphate isomerase: BCAN_B0349.
D-Glucose 1-phosphate <=> UDP-glucose. UTP + D-Glucose 1-phosphate <=> Diphosphate + UDP-glucose (R00289, EC 2.7.7.9). Catalysed by UTP--glucose-1-phosphate uridylyltransferase: galU (BCAN_B0074).
N-Acetyl-alpha-D-glucosamine 1-phosphate => UDP-N-acetyl-alpha-D-glucosamine. UTP + N-Acetyl-alpha-D-glucosamine 1-phosphate <=> Diphosphate + UDP-N-acetyl-alpha-D-glucosamine (R00416, EC 2.7.7.23). Catalysed by bifunctional UDP-N-acetylglucosamine pyrophosphorylase / glucosamine-1-phosphate N-acetyltransferase: glmU (BCAN_B0583).

[Modules complete in this genome]
GDP-L-Fuc biosynthesis, GDP-Man => GDP-L-Fuc (M01016)
GDP-D-Rha4NFormyl biosynthesis, GDP-Man => GDP-D-Rha4N => GDP-D-Rha4NFormyl (M01034)
GDP-D-Rha4N biosynthesis, Fru-6P => GDP-D-Rha4N (M01006)
